MapMan bin: Chromatin organisation > post-translational histone modification > histone lysine methylation > AOD group histone demethylase activities > lysine-specific demethylase (LDL3)
Species: Aquilegia oxysepala
Database: MapMan bin assignment (PLAZA 5.0)
Identifier: 12.3.3.7.2
Parent bin: Chromatin organisation > post-translational histone modification > histone lysine methylation > AOD group histone demethylase activities

Genes assigned to this bin (2):
- Aqoxy5G02511
- Aqoxy6G02345
